Clusters of the STRING functional association network
Organism: Streptococcus intermedius
Each line gives the genes, then the name.

A6J72_01985, A6J72_01995, ARC26103.1, ARC27307.1, ARC27308.1, msbA_2, ARC27310.1, ARC27311.1, ARC27312.1, ARC27313.1 -> Mixed, incl. Armadillo-type fold, and Type 1 protein exporter
ARC27307.1, ARC27308.1, msbA_2, ARC27310.1, ARC27311.1 -> DNA-binding HTH domain, TetR-type, and Type 1 protein exporter
icaB, ARC25790.1, ARC25799.1, ybeZ, A6J72_00315, ARC25802.1, cna -> Mixed, incl. AAA domain, and Collagen binding
yehU, ARC25900.1, msrAB_1, dsbD, ARC26105.1, ARC26106.1, ARC26107.1, ARC26108.1, araQ_1, yteP, mngB, ARC26114.1, ARC27410.1, A6J72_02435, ARC26180.1, ARC26181.1, agrA_1, ARC26183.1, ARC26501.1, ARC26502.1, ARC26503.1, ARC26504.1, ARC26506.1, ARC27422.1, ARC26507.1, ARC26508.1, ARC26509.1, rlmH, comC-2, citS, agrA_2, ARC26967.1, pepF1_2, ARC26971.1, cysS, mrnC, lrp, A6J72_08250 -> Mixed, incl. Two-component system, and Six-hairpin glycosidase superfamily
yehU, ARC25900.1, msrAB_1, dsbD, ARC26105.1, ARC26106.1, ARC26107.1, ARC26108.1, araQ_1, yteP, mngB, ARC26114.1, ARC27410.1, A6J72_02435, ARC26180.1, ARC26181.1, agrA_1, ARC26183.1, rlmH, comC-2, citS, agrA_2, ARC26967.1, pepF1_2, ARC26971.1, cysS, mrnC, lrp, A6J72_08250 -> Mixed, incl. Two-component system, and Six-hairpin glycosidase superfamily
yehU, ARC25900.1, msrAB_1, dsbD, ARC26105.1, ARC26106.1, ARC26107.1, ARC26108.1, araQ_1, yteP, mngB, ARC26114.1, ARC27410.1, ARC26967.1, pepF1_2, ARC26971.1, cysS, mrnC, lrp -> Mixed, incl. Sequence-specific DNA binding, and Histidine kinase
yehU, ARC25900.1, msrAB_1, dsbD, ARC26105.1, ARC26106.1, ARC26107.1, ARC26108.1, araQ_1, yteP, mngB, ARC26114.1, ARC27410.1 -> Mixed, incl. Histidine kinase, and Six-hairpin glycosidase superfamily
ARC26105.1, ARC26106.1, ARC26107.1, ARC26108.1, araQ_1, yteP -> Mixed, incl. Histidine kinase, and Protein of unknown function DUF624
ARC26967.1, pepF1_2, ARC26971.1, cysS, mrnC, lrp -> Mixed, incl. Oligopeptidase F, and Ribonuclease III domain
agrA_1, ARC26183.1, rlmH, comC-2, citS, agrA_2 -> Sensor histidine kinase NatK, C-terminal domain, and LytTr DNA-binding domain
ARC26506.1, ARC27422.1, ARC26507.1, ARC26508.1, ARC26509.1 -> Mixed, incl. Lipid catabolic process, and Glycerophospholipid metabolism
steT, ridA, ARC25778.1, ARC25779.1, ARC25780.1, ARC25781.1, A6J72_02335, dacA_2, queA, argR_1, ArcT, ARC26170.1, arcC1, arcB, arcA, ARC26574.1, argR_2, ARC26772.1, immR_2, tag, tgt, immR_1, ARC27199.1 -> Mixed, incl. Arginine metabolic process, and Queuosine biosynthesis
A6J72_02335, dacA_2, queA, argR_1, ArcT, ARC26170.1, arcC1, arcB, arcA, ARC26574.1, argR_2, ARC26772.1, immR_2, tag, tgt, immR_1, ARC27199.1 -> Mixed, incl. Arginine metabolic process, and Queuosine biosynthesis
SecG, ffh, ftsY, misCA, SecE, secY, YajC, ARC27022.1, secA, yidC -> Bacterial secretion system
A6J72_02335, dacA_2, queA, argR_1, ArcT, ARC26170.1, arcC1, arcB, arcA, ARC26574.1, tgt -> Mixed, incl. Arginine metabolic process, and Queuosine biosynthesis
ArcT, ARC26170.1, arcC1, arcB, arcA -> Arginine catabolic process, and Nitrogen metabolism
argR_2, ARC26772.1, immR_2, tag, immR_1, ARC27199.1 -> Mixed, incl. Cro/C1-type helix-turn-helix domain, and Alkylbase DNA N-glycosylase activity
steT, ridA, ARC25778.1, ARC25779.1, ARC25780.1, ARC25781.1 -> Mixed, incl. Amino acid permease, and Peptidase family M20/M25/M40
SecG, SecE, secY, secA, yidC -> Protein transport
yjiR, smc_3, ARC25912.1, ARC26082.1, ARC26083.1, pepV, Nrd, ARC26202.1, ARC26203.1, ARC26205.1, ARC26208.1, ARC26209.1, ARC26210.1, ARC27415.1, ARC26212.1, yigZ, ARC26429.1, corA, ARC26431.1, ARC27201.1, ARC27306.1 -> Mostly uncharacterized, incl. CorA, cytoplasmic domain, and NUDIX hydrolase, conserved site
yjiR, smc_3, ARC25912.1, ARC26082.1, ARC26083.1, pepV, Nrd, yigZ, ARC26429.1, corA, ARC26431.1, ARC27201.1, ARC27306.1 -> Mixed, incl. CorA, cytoplasmic domain, and NUDIX hydrolase, conserved site
yjiR, smc_3, ARC25912.1, ARC26082.1, ARC26083.1, pepV, Nrd -> Mixed, incl. Exodeoxyribonuclease V complex, and ArgE/DapE/ACY1/CPG2/YscS, conserved site
yigZ, ARC26429.1, corA, ARC26431.1, ARC27201.1, ARC27306.1 -> Mixed, incl. CorA, cytoplasmic domain, and EF-G domain III/V-like
ARC26208.1, ARC26209.1, ARC26210.1, ARC27415.1, ARC26212.1 -> Mixed, incl. PUA-like superfamily, and Acetyltransferase (GNAT) family
ARC25914.1, mgsR, ogt, rsmI, ARC27417.1, ARC26243.1, ARC26244.1, livF, lptB, livH_2, livH_1, braC, ARC26250.1, mgtA -> Mixed, incl. Branched-chain amino acid transport, and ArsC family
livF, lptB, livH_2, livH_1, braC -> Branched-chain amino acid transport, and ABC transporter, permease
mgsR, ogt, rsmI, ARC27417.1, ARC26243.1 -> Mixed, incl. ArsC family, and Domain of unknown function DUF2179
ARC25754.1, metK, ARC25920.1, ARC26065.1, glyQ, ARC26375.1, hosA, ARC26377.1, ARC26436.1, ARC26437.1, ARC26438.1, marA, ARC26458.1, mtaD, ARC26473.1, ARC26474.1, ykuT, ARC26477.1, ARC26478.1, ARC26479.1, lytA, ARC26715.1, ARC26716.1, ARC26717.1, ARC26719.1, ARC26720.1, ARC26721.1, ARC26722.1, ARC26723.1, ARC26803.1, ARC26804.1, fcl, ARC26957.1, ARC26958.1, pimA, ARC26960.1, cotH, ARC26962.1, ARC26963.1, ARC27440.1, mdtL, rluB_1, gutB, yicL, ARC27190.1, ARC27191.1, ARC27194.1, ARC27195.1, ARC27448.1, ARC27196.1, ARC27197.1, cidA, yohK, hemH -> Mixed, incl. Transmembrane helix, and VTC domain
ARC25754.1, metK, ARC25920.1, glyQ, ARC26375.1, hosA, ARC26377.1, ARC26436.1, ARC26437.1, ARC26438.1, marA, ARC26458.1, ARC26473.1, ARC26474.1, ykuT, ARC26477.1, ARC26478.1, ARC26479.1, ARC26715.1, ARC26716.1, ARC26717.1, ARC26719.1, ARC26720.1, ARC26721.1, ARC26722.1, ARC26723.1, fcl, ARC26957.1, ARC26958.1, pimA, ARC26960.1, cotH, ARC26962.1, ARC26963.1, ARC27440.1, mdtL, rluB_1, cidA, yohK, hemH -> Mostly uncharacterized, incl. VTC domain, and Cell death
ARC25754.1, metK, ARC25920.1, glyQ, ARC26375.1, hosA, ARC26377.1, ARC26436.1, ARC26437.1, ARC26438.1, marA, ARC26458.1, ARC26715.1, ARC26716.1, ARC26717.1, ARC26719.1, ARC26720.1, ARC26721.1, ARC26722.1, ARC26723.1, fcl, ARC26957.1, ARC26958.1, pimA, ARC26960.1, cotH, ARC26962.1, ARC26963.1, ARC27440.1, mdtL, rluB_1, cidA, yohK, hemH -> Mostly uncharacterized, incl. VTC domain, and Cell death
ARC25754.1, metK, ARC25920.1, glyQ, ARC26375.1, hosA, ARC26377.1, marA, ARC26458.1, fcl, ARC26957.1, ARC26958.1, pimA, ARC26960.1, cotH, ARC26962.1, ARC26963.1, ARC27440.1, mdtL, rluB_1, cidA, yohK, hemH -> Mostly uncharacterized, incl. Cell death, and VTC domain
ARC25754.1, metK, glyQ, ARC26375.1, hosA, ARC26377.1, fcl, ARC26957.1, ARC26958.1, pimA, ARC26960.1, cotH, ARC26962.1, ARC26963.1, ARC27440.1, mdtL, rluB_1, hemH -> Mostly uncharacterized, incl. VTC domain, and Heme metabolic process
metK, fcl, ARC26957.1, ARC26958.1, pimA, ARC26960.1, cotH, ARC26962.1, ARC26963.1, ARC27440.1 -> Mixed, incl. VTC domain, and Protein of unknown function DUF4956
ARC26957.1, ARC26958.1, pimA, ARC26960.1, cotH -> Mixed, incl. Cell aggregation, and Sodium ion transmembrane transporter activity
ARC26436.1, ARC26437.1, ARC26438.1, ARC26715.1, ARC26716.1, ARC26717.1, ARC26719.1, ARC26720.1, ARC26721.1, ARC26722.1, ARC26723.1 -> Mostly uncharacterized, incl. VTC domain, and GtrA-like protein
ARC26719.1, ARC26720.1, ARC26721.1, ARC26722.1, ARC26723.1 -> Mixed, incl. VTC domain, and Calcium ion binding
ARC26473.1, ARC26474.1, ykuT, ARC26477.1, ARC26478.1, ARC26479.1 -> Mixed, incl. Heme metabolic process, and Mechanosensitive ion channel activity
ARC26065.1, mtaD, lytA, ARC26803.1, ARC26804.1, gutB, yicL, ARC27190.1, ARC27191.1, ARC27194.1, ARC27195.1, ARC27448.1, ARC27196.1, ARC27197.1 -> Mixed, incl. EamA-like transporter family, and Integral membrane protein (intg_mem_TP0381)
ARC27194.1, ARC27195.1, ARC27448.1, ARC27196.1, ARC27197.1 -> Integral membrane protein (intg_mem_TP0381), and LXG domain of WXG superfamily
ARC26065.1, mtaD, lytA, ARC26803.1, ARC26804.1, gutB, yicL -> Mixed, incl. EamA-like transporter family, and Amidohydrolase family
